# Tyrosine metabolism - Campylobacter subantarcticus LMG 24374
KEGG pathway csm00350
Organism: Campylobacter subantarcticus LMG 24374 (Prokaryotes > Bacteria > Campylobacterota > Campylobacter)
Projected from a reference pathway through KEGG orthologs, so not all of it need apply to this organism.
Class: Metabolism > Amino acid metabolism

Reactions
L-Tyrosine <=> 3-(4-Hydroxyphenyl)pyruvate. L-Tyrosine + 2-Oxoglutarate <=> 3-(4-Hydroxyphenyl)pyruvate + L-Glutamate (R00734, EC 2.6.1.1, 2.6.1.9). Catalysed by aspartate aminotransferase: aspB (CSUB8521_0621); histidinol-phosphate aminotransferase: hisC (CSUB8521_1541).
